Peptidoglycan biosynthesis - Ferrimonas balearica
KEGG pathway fbl00550
Organism: Ferrimonas balearica (Prokaryotes > Bacteria > other Gammaproteobacteria > Ferrimonas)
Genes are placed on KEGG's reference pathway by orthology. The organism may not use every step.
Class: Metabolism > Glycan biosynthesis and metabolism

Reactions
- UDP-N-acetyl-alpha-D-glucosamine => UDP-N-acetyl-3-(1-carboxyvinyl)-D-glucosamine. Phosphoenolpyruvate + UDP-N-acetyl-alpha-D-glucosamine <=> UDP-N-acetyl-3-(1-carboxyvinyl)-D-glucosamine + Orthophosphate (R00660, EC 2.5.1.7). Catalysed by UDP-N-acetylglucosamine 1-carboxyvinyltransferase: Fbal_3429.
- UDP-N-acetyl-3-(1-carboxyvinyl)-D-glucosamine => UDP-N-acetylmuramate. UDP-N-acetylmuramate + NAD+ <=> UDP-N-acetyl-3-(1-carboxyvinyl)-D-glucosamine + NADH + H+ (R03191, EC 1.3.1.98). Catalysed by UDP-N-acetylmuramate dehydrogenase: Fbal_0241.
- UDP-N-acetylmuramate => UDP-N-acetylmuramoyl-L-alanine. ATP + UDP-N-acetylmuramate + L-Alanine <=> ADP + Orthophosphate + UDP-N-acetylmuramoyl-L-alanine (R03193, EC 6.3.2.8). Catalysed by UDP-N-acetylmuramate--alanine ligase: Fbal_0347.
- UDP-N-acetylmuramoyl-L-alanine => UDP-N-acetylmuramoyl-L-alanyl-D-glutamate. ATP + UDP-N-acetylmuramoyl-L-alanine + D-Glutamate <=> ADP + Orthophosphate + UDP-N-acetylmuramoyl-L-alanyl-D-glutamate (R02783, EC 6.3.2.9). Catalysed by UDP-N-acetylmuramoylalanine--D-glutamate ligase: Fbal_0344.
- UDP-N-acetylmuramoyl-L-alanyl-gamma-D-glutamyl-L-lysine + D-Alanyl-D-alanine => UDPMurNAc(oyl-L-Ala-D-gamma-Glu-L-Lys-D-Ala-D-Ala). ATP + UDP-N-acetylmuramoyl-L-alanyl-gamma-D-glutamyl-L-lysine + D-Alanyl-D-alanine <=> ADP + Orthophosphate + UDPMurNAc(oyl-L-Ala-D-gamma-Glu-L-Lys-D-Ala-D-Ala) (R04573, EC 6.3.2.10). Catalysed by UDP-N-acetylmuramoyl-tripeptide--D-alanyl-D-alanine ligase: Fbal_0342.
- UDPMurNAc(oyl-L-Ala-D-gamma-Glu-L-Lys-D-Ala-D-Ala) + di-trans,poly-cis-Undecaprenyl phosphate => MurAc(oyl-L-Ala-D-gamma-Glu-L-Lys-D-Ala-D-Ala)-diphospho-undecaprenol. UDPMurNAc(oyl-L-Ala-D-gamma-Glu-L-Lys-D-Ala-D-Ala) + di-trans,poly-cis-Undecaprenyl phosphate <=> UMP + MurAc(oyl-L-Ala-D-gamma-Glu-L-Lys-D-Ala-D-Ala)-diphospho-undecaprenol (R05629, EC 2.7.8.13). Catalysed by phospho-N-acetylmuramoyl-pentapeptide-transferase: Fbal_0343.
- MurAc(oyl-L-Ala-D-gamma-Glu-L-Lys-D-Ala-D-Ala)-diphospho-undecaprenol => Undecaprenyl-diphospho-N-acetylmuramoyl-(N-acetylglucosamine)-L-alanyl-gamma-D-glutamyl-L-lysyl-D-alanyl-D-alanine. MurAc(oyl-L-Ala-D-gamma-Glu-L-Lys-D-Ala-D-Ala)-diphospho-undecaprenol + UDP-N-acetyl-alpha-D-glucosamine <=> Undecaprenyl-diphospho-N-acetylmuramoyl-(N-acetylglucosamine)-L-alanyl-gamma-D-glutamyl-L-lysyl-D-alanyl-D-alanine + UDP (R05662, EC 2.4.1.227). Catalysed by UDP-N-acetylglucosamine--N-acetylmuramyl-(pentapeptide) pyrophosphoryl-undecaprenol N-acetylglucosamine transferase: Fbal_0346.
- UDP-N-acetylmuramoyl-L-alanyl-D-glutamate => UDP-N-acetylmuramoyl-L-alanyl-gamma-D-glutamyl-meso-2,6-diaminopimelate. ATP + UDP-N-acetylmuramoyl-L-alanyl-D-glutamate + meso-2,6-Diaminoheptanedioate <=> ADP + Orthophosphate + UDP-N-acetylmuramoyl-L-alanyl-gamma-D-glutamyl-meso-2,6-diaminopimelate (R02788, EC 6.3.2.13). Catalysed by UDP-N-acetylmuramoyl-L-alanyl-D-glutamate--2,6-diaminopimelate ligase: Fbal_0341.
- UDP-N-acetylmuramoyl-L-alanyl-gamma-D-glutamyl-meso-2,6-diaminopimelate + D-Alanyl-D-alanine => UDP-N-acetylmuramoyl-L-alanyl-D-glutamyl-6-carboxy-L-lysyl-D-alanyl-D-alanine. ATP + UDP-N-acetylmuramoyl-L-alanyl-gamma-D-glutamyl-meso-2,6-diaminopimelate + D-Alanyl-D-alanine <=> ADP + Orthophosphate + UDP-N-acetylmuramoyl-L-alanyl-D-glutamyl-6-carboxy-L-lysyl-D-alanyl-D-alanine (R04617, EC 6.3.2.10). Catalysed by UDP-N-acetylmuramoyl-tripeptide--D-alanyl-D-alanine ligase: Fbal_0342.
- UDP-N-acetylmuramoyl-L-alanyl-D-glutamyl-6-carboxy-L-lysyl-D-alanyl-D-alanine + di-trans,poly-cis-Undecaprenyl phosphate => Undecaprenyl-diphospho-N-acetylmuramoyl-L-alanyl-D-glutamyl-meso-2,6-diaminopimeloyl-D-alanyl-D-alanine. UDP-N-acetylmuramoyl-L-alanyl-D-glutamyl-6-carboxy-L-lysyl-D-alanyl-D-alanine + di-trans,poly-cis-Undecaprenyl phosphate <=> UMP + Undecaprenyl-diphospho-N-acetylmuramoyl-L-alanyl-D-glutamyl-meso-2,6-diaminopimeloyl-D-alanyl-D-alanine (R05630, EC 2.7.8.13). Catalysed by phospho-N-acetylmuramoyl-pentapeptide-transferase: Fbal_0343.
- Undecaprenyl-diphospho-N-acetylmuramoyl-L-alanyl-D-glutamyl-meso-2,6-diaminopimeloyl-D-alanyl-D-alanine => Undecaprenyl-diphospho-N-acetylmuramoyl-(N-acetylglucosamine)-L-alanyl-D-glutamyl-meso-2,6-diaminopimeloyl-D-alanyl-D-alanine. Undecaprenyl-diphospho-N-acetylmuramoyl-L-alanyl-D-glutamyl-meso-2,6-diaminopimeloyl-D-alanyl-D-alanine + UDP-N-acetyl-alpha-D-glucosamine <=> Undecaprenyl-diphospho-N-acetylmuramoyl-(N-acetylglucosamine)-L-alanyl-D-glutamyl-meso-2,6-diaminopimeloyl-D-alanyl-D-alanine + UDP (R05032, EC 2.4.1.227). Catalysed by UDP-N-acetylglucosamine--N-acetylmuramyl-(pentapeptide) pyrophosphoryl-undecaprenol N-acetylglucosamine transferase: Fbal_0346.
- UDP-N-acetyl-3-(1-carboxyvinyl)-D-glucosamine => UDP-N-acetylmuramate. UDP-N-acetylmuramate + NADP+ <=> UDP-N-acetyl-3-(1-carboxyvinyl)-D-glucosamine + NADPH + H+ (R03192, EC 1.3.1.98). Catalysed by UDP-N-acetylmuramate dehydrogenase: Fbal_0241.
- D-Alanine <=> D-Alanyl-D-alanine. ATP + 2 D-Alanine <=> ADP + Orthophosphate + D-Alanyl-D-alanine (R01150, EC 6.3.2.4). Catalysed by D-alanine-D-alanine ligase: Fbal_0348.
- trans,trans-Farnesyl diphosphate => di-trans,poly-cis-Undecaprenyl diphosphate. trans,trans-Farnesyl diphosphate + 8 Isopentenyl diphosphate <=> di-trans,poly-cis-Undecaprenyl diphosphate + 8 Diphosphate (R06447, EC 2.5.1.31). Catalysed by undecaprenyl diphosphate synthase: Fbal_0956.
- di-trans,poly-cis-Undecaprenyl diphosphate => di-trans,poly-cis-Undecaprenyl phosphate. di-trans,poly-cis-Undecaprenyl diphosphate + H2O <=> di-trans,poly-cis-Undecaprenyl phosphate + Orthophosphate (R05627, EC 3.6.1.27). Catalysed by undecaprenyl-diphosphatase: Fbal_3264; undecaprenyl-diphosphatase: Fbal_3542.

Other genes on the map
- Fbal_0315: penicillin-binding protein, 1A family [K05366; EC 2.4.99.28, 3.4.16.4]
- Fbal_3205: penicillin-binding protein 1B [K05365; EC 2.4.99.28, 3.4.16.4]
- Fbal_0819: penicillin-binding protein 2 [K05515; EC 3.4.16.4]
- Fbal_0340: peptidoglycan synthetase FtsI [K03587; EC 3.4.16.4]
- Fbal_0815: penicillin-binding protein 6 [K07258; EC 3.4.16.4]
- Fbal_1929: D-alanyl-D-alaninecarboxypeptidase/D-alanyl-D-al anine-endopeptidase [K07259; EC 3.4.16.4, 3.4.21.-]
